Pathway: Amoebiasis - Mirounga angustirostris (Northern elephant seal)
KEGG pathway mano05146
Organism: Mirounga angustirostris (Northern elephant seal) (Eukaryotes > Animals > Mammals > Carnivora)
The steps and any description are KEGG's general ones. This genome's genes are matched to them by orthology.
Only part of this genome's gene assignments is listed here.
Class: Human Diseases > Infectious disease: parasitic

Interactions and regulation (reference wiring, genes placed by orthology)
  Key: -> activation, -| inhibition, => induced expression, =| repressed expression, --- binding, -+- dissociation, ..> indirect effect, -/- lost interaction, ... state change.
  GNAQ/GNA11 -> PLCB1 group (PLCB1, PLCB4, PLCB3, PLCB2) (indirect effect)
  PLCB1 group -> PRKCB/PRKCG/123853847 [PRKCA] via Diacylglycerol
  GNAL -> ADCY1 (indirect effect)
  IL1B -> IL1R1/IL1R2
  IL1R1/IL1R2 -> NFKB1/RELA (indirect effect)
  the complex of CD14 + TLR2 -> NFKB1/RELA (indirect effect)
  ITGB2/ITGAM -> PIK3R2 group (PIK3R2, PIK3R1, PIK3R3, PIK3CD, PIK3CA, PIK3CB)
  PIK3R2 group -> Hydrogen peroxide (indirect effect)

Genes
  PIK3CD (123860097): phosphatidylinositol-4,5-bisphosphate 3-kinase catalytic subunit alpha/beta/delta [K00922; EC 2.7.1.153]
  PIK3CA (123863609): phosphatidylinositol-4,5-bisphosphate 3-kinase catalytic subunit alpha/beta/delta [K00922; EC 2.7.1.153]
  PIK3CB (123863778): phosphatidylinositol-4,5-bisphosphate 3-kinase catalytic subunit alpha/beta/delta [K00922; EC 2.7.1.153]
  ARG1 (123836612): arginase [K01476; EC 3.5.3.1]
  ARG2 (123861711): arginase [K01476; EC 3.5.3.1]
  CASP3 (123847841): caspase 3 [K02187; EC 3.4.22.56]
  NFKB1 (123848357): nuclear factor NF-kappa-B p105 subunit [K02580]
  PIK3R2 (123833933): phosphoinositide-3-kinase regulatory subunit alpha/beta/delta [K02649]
  PIK3R1 (123858722): phosphoinositide-3-kinase regulatory subunit alpha/beta/delta [K02649]
  PIK3R3 (123859654): phosphoinositide-3-kinase regulatory subunit alpha/beta/delta [K02649]
  123853847: classical protein kinase C alpha type [K02677; EC 2.7.11.13]
  TNF (123836918): tumor necrosis factor superfamily, member 2 [K03156]
  C8A (123858351): complement component 8 subunit alpha [K03997]
  C8B (123858350): complement component 8 subunit beta [K03998]
  C8G (123850164): complement component 8 subunit gamma [K03999]
  C9 (123853289): complement component 9 [K04000]
  PRKACA (123834019): protein kinase A [K04345; EC 2.7.11.11]
  PRKACB (123859456): protein kinase A [K04345; EC 2.7.11.11]
  IL1R1 (123851443): interleukin 1 receptor type I [K04386]
  IL1R2 (123851442): interleukin 1 receptor type II [K04387]
  CD14 (123857184): monocyte differentiation antigen CD14 [K04391]
  IL1B (123851068): interleukin 1 beta [K04519]
  GNAL (123852787): guanine nucleotide-binding protein G(olf) subunit alpha [K04633]
  GNAQ (123849583): guanine nucleotide-binding protein G(q) subunit alpha [K04634]
  GNA11 (123834266): guanine nucleotide-binding protein subunit alpha-11 [K04635]
  IFNG (123838392): interferon gamma [K04687]
  RELA (123856953): transcription factor p65 [K04735]
  IL6 (123836050): interleukin 6 [K05405]
  IL12A (123863663): interleukin 12A [K05406]
  IL12B (123862408): interleukin 12B [K05425]
  CSF2 (123852408): granulocyte-macrophage colony-stimulating factor [K05427]
  IL10 (123845365): interleukin 10 [K05443]
  LAMC1 (123846157): laminin, gamma 1 [K05635]
  LAMB1 (123835704): laminin, beta 1 [K05636]
  LAMA2 (123836598): laminin, alpha 1/2 [K05637]
  LAMA1 (123853274): laminin, alpha 1/2 [K05637]
  ACTN4 (123855630): actinin alpha 1/4 [K05699]
  ACTN1 (123861719): actinin alpha 1/4 [K05699]
  VCL (123846563): vinculin [K05700]
  FN1 (123838883): fibronectin 1 [K05717]
  PTK2 (123858692): focal adhesion kinase 1 [K05725; EC 2.7.10.2]
  PLCB1 (123851558): phosphatidylinositol phospholipase C, beta [K05858; EC 3.1.4.11]
  PLCB4 (123852066): phosphatidylinositol phospholipase C, beta [K05858; EC 3.1.4.11]
  PLCB3 (123857013): phosphatidylinositol phospholipase C, beta [K05858; EC 3.1.4.11]
  PLCB2 (123861347): phosphatidylinositol phospholipase C, beta [K05858; EC 3.1.4.11]
  COL1A2 (123835558): collagen type I alpha [K06236]
  COL1A1 (123854117): collagen type I alpha [K06236]
  COL4A3 (123838779): collagen type IV alpha [K06237]
  COL4A4 (123838783): collagen type IV alpha [K06237]
  COL4A2 (123839894): collagen type IV alpha [K06237]
  COL4A1 (123839896): collagen type IV alpha [K06237]
  COL4A6 (123848662): collagen type IV alpha [K06237]
  COL4A5 (123848670): collagen type IV alpha [K06237]
  LAMA5 (123851953): laminin, alpha 3/5 [K06240]
  LAMA3 (123852695): laminin, alpha 3/5 [K06240]
  LAMA4 (123836497): laminin, alpha 4 [K06241]
  LAMB2 (123833809): laminin, beta 2 [K06243]
  LAMB3 (123846080): laminin, beta 3 [K06244]
  LAMB4 (123835705): laminin, beta 4 [K06245]
  LAMC2 (123846158): laminin, gamma 2 [K06246]
  LAMC3 (123840724): laminin, gamma 3 [K06247]
  123845832: T-cell surface glycoprotein CD1a-like [K06448]
  ITGAM (123844674): integrin alpha M [K06461]
  ITGB2 (123863136): integrin beta 2 [K06464]
  RAB5A (123863856): Ras-related protein Rab-5A [K07887]
  RAB5B (123843651): Ras-related protein Rab-5B [K07888]
  RAB5C (123853990): Ras-related protein Rab-5C [K07889]
  RAB7A (123864019): Ras-related protein Rab-7A [K07897; EC 3.6.5.2]
  RAB7B (123845967): Ras-related protein Rab-7B [K07898]
  ADCY1 (123835862): adenylate cyclase 1 [K08041; EC 4.6.1.1]
  CXCL8 (123847611): interleukin 8 [K10030]
  TLR2 (123848157): toll-like receptor 2 [K10159]
  NOS2 (123854301): nitric-oxide synthase, inducible [K13241; EC 1.14.13.39]
  TGFB1 (123855690): transforming growth factor beta-1 [K13375]
  TGFB2 (123845938): transforming growth factor beta-2 [K13376]
  TGFB3 (123861808): transforming growth factor beta-3 [K13377]
  SERPINB6 (123837514): serpin B [K13963]
  SERPINB9 (123837515): serpin B [K13963]
  SERPINB13 (123852309): serpin B [K13963]
  SERPINB10 (123852528): serpin B [K13963]
  123853220: serpin B [K13963]
  PRKCB (123844559): classical protein kinase C beta type [K19662; EC 2.7.11.13]
  PRKCG (123855104): classical protein kinase C gamma type [K19663; EC 2.7.11.13]
